EMBL GEMs Actinoplanes awajinensis subsp mycoplanecinus NRRL B 16712: Glycine and Serine Metabolism
Organism: Actinoplanes awajinensis subsp mycoplanecinus NRRL B 16712
10 reactions and 18 genes.
The model file names no subsystems; reactions are grouped by the subsystem or pathway that their identifiers have in BiGG, VMH, KEGG or MetaCyc, so a group may be only a fragment of its pathway.

reaction | equation | compartment | EC | gene rule | PMID
DSERDHr: D-serine dehydrogenase | NADP+ + D-Serine <=> 2-Aminomalonate semialdehyde + H+ + NADPH | cytosol | - | WP_067702775.1 | -
LSERDHr: L-serine dehydrogenase | NADP+ + L-Serine <=> 2-Aminomalonate semialdehyde + H+ + NADPH | cytosol | 1.1.1.276 | WP_067702775.1 or WP_083972686.1 | -
GLYCK2: Glycerate kinase | ATP + (R)-Glycerate => D-Glycerate 2-phosphate + ADP + H+ | cytosol | 2.7.1.31 | WP_067704720.1 | -
PGCD: Phosphoglycerate dehydrogenase | 3-Phospho-D-glycerate + NAD+ => 3-Phosphohydroxypyruvate + H+ + NADH | cytosol | 1.1.1.95 | WP_067685672.1 or WP_067691021.1 or WP_083971697.1 | -
PSERT: Phosphoserine transaminase | 3-Phosphohydroxypyruvate + L-Glutamate => 2-Oxoglutarate + O-Phospho-L-serine | cytosol | 2.6.1.52 | WP_067693215.1 | -
PSP_L: Phosphoserine phosphatase (L-serine) | H2O + O-Phospho-L-serine => Phosphate + L-Serine | cytosol | 3.1.3.3 | WP_067687863.1 or WP_067687887.1 or WP_067697041.1 | -
GHMT2r: Glycine hydroxymethyltransferase, reversible | L-Serine + 5,6,7,8-Tetrahydrofolate <=> Glycine + H2O + 5,10-Methylenetetrahydrofolate | cytosol | 2.1.2.1 | WP_067685822.1 or WP_067691459.1 | -
SERD_L: L-serine deaminase | L-Serine => Ammonium + Pyruvate | cytosol | 4.3.1.19 | WP_067683629.1 or WP_067688777.1 or WP_067692403.1 | -
SARCOX: Sarcosine oxidase | H2O + O2 + Sarcosine => Formaldehyde + Glycine + Hydrogen peroxide | cytosol | 1.5.3.1 | WP_067684277.1 | -
THRD: L-threonine dehydrogenase | NAD+ + L-Threonine => L-2-Amino-3-oxobutanoate + H+ + NADH | cytosol | 1.1.1.103 | WP_067685539.1 or WP_067686018.1 | -